Pentose phosphate pathway in Deinococcus arenae

Class: Carbohydrate degradation. Proteins placed by automatic annotation (unreviewed entries).

Sub-pathway: D-ribose 5-phosphate from D-ribulose 5-phosphate (non-oxidative stage)
Step 1 of 1: ribose-5-phosphate isomerase (EC 5.3.1.6). Genes: rpiA (GCM10008956_10710, A0A8H9GKY1)
  aldehydo-D-ribose 5-phosphate = D-ribulose 5-phosphate [RHEA:14657]

Sub-pathway: D-glyceraldehyde 3-phosphate and beta-D-fructose 6-phosphate from D-ribose 5-phosphate and D-xylulose 5-phosphate (non-oxidative stage)
Step 2 of 3: transaldolase (EC 2.2.1.2). Genes: tal (GCM10008956_11350, A0A8H9L512)
  D-sedoheptulose 7-phosphate + D-glyceraldehyde 3-phosphate = D-erythrose 4-phosphate + beta-D-fructose 6-phosphate [RHEA:17053]

Sub-pathway: D-ribulose 5-phosphate from D-glucose 6-phosphate (oxidative stage)
Step 1 of 3: glucose-6-phosphate dehydrogenase (NADP(+)) (EC 1.1.1.49); glucose-6-phosphate dehydrogenase [NAD(P)(+)] (EC 1.1.1.363). Genes: zwf (GCM10008956_10930, A0A8H9L4X7)
  D-glucose 6-phosphate + NADP(+) = 6-phospho-D-glucono-1,5-lactone + NADPH + H(+) [RHEA:15841]
Step 3 of 3: phosphogluconate dehydrogenase (NADP(+)-dependent, decarboxylating) (EC 1.1.1.44). Genes: gnd (GCM10008956_28450, A0A8H9GRK4)
  6-phospho-D-gluconate + NADP(+) = D-ribulose 5-phosphate + CO2 + NADPH [RHEA:10116]
